Pathway: Aminobenzoate degradation - Silicimonas algicola
KEGG pathway salo00627
Organism: Silicimonas algicola (Prokaryotes > Bacteria > Alphaproteobacteria > Silicimonas)
Derived from the reference map by orthology, which does not show that the pathway is active here.
Class: Metabolism > Xenobiotics biodegradation and metabolism

Reactions:
  Vanillate => 3,4-Dihydroxybenzoate. Vanillate + Tetrahydrofolate <=> 3,4-Dihydroxybenzoate + 5-Methyltetrahydrofolate (R10136, EC 2.1.1.341). Catalysed by vanillate/3-O-methylgallate O-demethylase: EF888_01245.
  Links Ferulate and Feruloyl-CoA. Ferulate + CoA + ATP <=> Feruloyl-CoA + Products of ATP breakdown (R05744, EC 6.2.1.34). Catalysed by trans-feruloyl-CoA synthase: EF888_01200.
  Phenol => Catechol. Phenol + Oxygen + NADPH + H+ <=> Catechol + NADP+ + H2O (R00815, EC 1.14.13.7). Catalysed by phenol 2-monooxygenase (NADPH): EF888_06870.
  Benzonitrile => Benzamide. Benzonitrile + H2O <=> Benzamide (R05596, EC 4.2.1.84). Catalysed by nitrile hydratase subunit alpha: nthA (EF888_17945); nitrile hydratase subunit beta: nthB (EF888_17950).
  Benzamide => Benzoate. Benzamide + H2O <=> Benzoate + Ammonia (R05590, EC 3.5.1.4). Catalysed by amidase: EF888_01705, EF888_01730.
  3-O-Methylgallate => Gallate. 3-O-Methylgallate + Tetrahydrofolate <=> Gallate + 5-Methyltetrahydrofolate (R09271, EC 2.1.1.341). Catalysed by vanillate/3-O-methylgallate O-demethylase: EF888_01245.

Compounds on the reference map, across all species:
Catechol; Anthranilate; Phenol; 4-Hydroxybenzoate; Benzoate; 2,3-Dihydroxybenzoate; 3,4-Dihydroxybenzoate; Benzaldehyde; Aniline; p-Benzoquinone; Benzoyl-CoA; Hydroquinone; 4-Aminobenzoate; 3-Hydroxyanthranilate; 4-Hydroxybenzaldehyde; 4-Hydroxy-3-methoxy-benzaldehyde; 4-Nitrophenol; Crotonoyl-CoA; 1,2,3-Trihydroxybenzene; (S)-3-Hydroxybutanoyl-CoA; Gallate; o-Methoxyphenol; (R)-Mandelate; (S)-Mandelate; 2-Aminophenol; alpha-Oxo-benzeneacetic acid; Phloroglucinol; 2-Maleylacetate; 4-Nitrocatechol; Anthraniloyl-CoA; 4-Hydroxyaniline; Hydroxylaminobenzene; Phenolic phosphate; Benzene-1,2,4-triol; 4-Hydroxybenzoyl-CoA; (S)-4-Hydroxymandelate; 4-Nitrophenyl phosphate; 4-Hydroxyphenylglyoxylate; 2-Pyrone-4,6-dicarboxylate; 2-Aminomuconate semialdehyde; (1E)-4-Oxobut-1-ene-1,2,4-tricarboxylate; 4-Carboxy-2-hydroxymuconate semialdehyde; 2-Amino-5-oxocyclohex-1-enecarbonyl-CoA; 3-O-Methylgallate; Benzoyl phosphate; Vanillyl alcohol; 4-Aminobenzenesulfonate; Terephthalate; Parathion; Aminoparathion; Paraoxon; Diethylthiophosphoric acid; Diethylphosphoric acid; Vanillate; 4-Carboxy-4'-sulfoazobenzene; 4-Sulfocatechol; 3-Sulfomuconate; 4-Sulfolactone; Dihydrophloroglucinol; Nitrobenzene; Nitrosobenzene; 2-Hydroxy-1,4-benzoquinone; (R)-Mandelamide; 1,4-Cyclohexanedione; Benzonitrile; Benzamide; Syringic acid; 3-Nitrophenol; 3-Hydroxyaminophenol; Aminohydroquinone; Phenylboronic acid; o-Nitrobenzoate; o-Hydroxylaminobenzoate; Cyclopropanecarboxylate; Cyclopropanecarboxyl-CoA; 3-Hydroxy-5-oxohexanoate; 3-Hydroxy-5-oxohexanoyl-CoA; Thiobenzamide; Thiobenzamide S-oxide; Thiobenzamide S,S-dioxide; 5-Carboxyvanillic acid; 4-Carboxy-2-hydroxy-6-methoxy-6-oxohexa-2,4-dienoate; 5,5'-Dehydrodivanillate; 2,2',3-Trihydroxy-3'-methoxy-5,5'-dicarboxybiphenyl; 4-[2-(5-Carboxy-2-hydroxy-3-methoxyphenyl)-2-oxoethylidene]-2-hydroxy-2-pentenedioate; 4-Aminocatechol

Related pathways:
  Chlorocyclohexane and chlorobenzene degradation; Benzoate degradation; Tryptophan metabolism
